Clusters of the STRING functional association network
Organism: Nocardia terpenica

Mur ligase family, catalytic domain, and Acetylglucosaminyltransferase activity: murC, murG, murD, murF, murE
Mixed, incl. DJ-1/PfpI, and Vitamin B6 metabolic process: KZM69899.1, KZM69900.1, KZM70136.1, KZM70182.1, KZM70183.1, KZM68521.1, KZM68522.1, KZM68876.1, KZM68877.1, KZM68878.1, KZM75985.1, KZM75254.1, KZM75375.1, KZM75758.1, KZM75759.1, KZM74802.1, KZM74803.1, KZM74804.1, KZM74874.1, KZM74875.1, KZM75051.1, KZM75219.1, KZM74309.1, KZM74310.1, KZM74406.1, KZM74407.1, KZM74408.1, KZM74409.1, KZM74554.1, KZM73008.1, KZM73010.1, KZM73011.1, KZM74080.1, KZM73416.1, KZM74082.1, KZM73805.1, KZM73806.1, AWN90_35290, KZM71967.1, KZM70696.1, KZM70724.1, KZM70725.1, KZM70726.1, KZM70789.1, KZM70790.1
Mixed, incl. DJ-1/PfpI, and Vitamin B6 metabolic process: KZM69899.1, KZM69900.1, KZM70136.1, KZM70182.1, KZM70183.1, KZM68876.1, KZM68877.1, KZM68878.1, KZM75985.1, KZM75254.1, KZM75375.1, KZM75758.1, KZM75759.1, KZM74802.1, KZM74803.1, KZM74804.1, KZM74874.1, KZM74875.1, KZM75051.1, KZM75219.1, KZM74309.1, KZM74310.1, KZM74406.1, KZM74407.1, KZM74408.1, KZM74409.1, KZM74554.1, KZM73008.1, KZM73010.1, KZM73011.1, KZM74082.1, KZM73805.1, KZM73806.1, AWN90_35290, KZM71967.1, KZM70696.1, KZM70724.1, KZM70725.1, KZM70726.1
Mixed, incl. DJ-1/PfpI, and Vitamin B6 metabolic process: KZM69899.1, KZM69900.1, KZM70136.1, KZM70182.1, KZM70183.1, KZM75985.1, KZM75254.1, KZM75375.1, KZM75758.1, KZM75759.1, KZM74802.1, KZM74803.1, KZM74804.1, KZM74874.1, KZM74875.1, KZM75051.1, KZM75219.1, KZM74309.1, KZM74310.1, KZM73008.1, KZM73010.1, KZM73011.1, KZM74082.1, KZM73805.1, KZM73806.1, AWN90_35290, KZM71967.1, KZM70696.1, KZM70724.1, KZM70725.1, KZM70726.1
Mixed, incl. Vitamin B6 metabolic process, and Gcn5-related N-acetyltransferase: KZM69899.1, KZM69900.1, KZM70136.1, KZM70182.1, KZM70183.1, KZM75985.1, KZM75254.1, KZM75051.1, KZM75219.1, KZM74309.1, KZM74310.1, KZM73008.1, KZM73010.1, KZM73011.1, KZM74082.1, AWN90_35290, KZM70696.1
Mixed, incl. Vitamin B6 metabolic process, and Gcn5-related N-acetyltransferase: KZM69899.1, KZM69900.1, KZM70136.1, KZM70182.1, KZM70183.1, KZM75985.1, KZM75254.1, KZM75219.1, KZM74082.1, AWN90_35290, KZM70696.1
Gcn5-related N-acetyltransferase, and Vitamin B6 metabolic process: KZM70136.1, KZM75985.1, KZM74082.1, AWN90_35290, KZM70696.1
Mixed, incl. DJ-1/PfpI, and Nitrogen utilization: KZM75375.1, KZM75758.1, KZM75759.1, KZM74802.1, KZM74803.1, KZM74804.1, KZM74874.1, KZM74875.1, KZM73805.1, KZM73806.1, KZM71967.1, KZM70724.1, KZM70725.1, KZM70726.1
DJ-1/PfpI, and Nitrogen utilization: KZM75375.1, KZM74802.1, KZM74803.1, KZM74804.1, KZM74874.1, KZM74875.1, KZM71967.1
Mixed, incl. Glyoxalase/Bleomycin resistance protein/Dioxygenase superfamily, and Menaquinone metabolic process: KZM73805.1, KZM73806.1, KZM70724.1, KZM70725.1, KZM70726.1
Mixed, incl. Peptidase S33, and Pyridoxal-phosphate binding site: KZM74406.1, KZM74407.1, KZM74408.1, KZM74409.1, KZM74554.1
Mixed, incl. Resolvase, N terminal domain, and Six-bladed beta-propeller, TolB-like: KZM68521.1, KZM68522.1, KZM74080.1, KZM73416.1, KZM70789.1, KZM70790.1
Mixed, incl. Glyoxalase/Bleomycin resistance protein/Dihydroxybiphenyl dioxygenase, and Helix-turn-helix, type 11: AWN90_01560, KZM71471.1, KZM71472.1, KZM70125.1, KZM70194.1, KZM69805.1, KZM68792.1, KZM68793.1, KZM75630.1, KZM75645.1, KZM75646.1, KZM75815.1, KZM75816.1, KZM75817.1, KZM74751.1, KZM74752.1, KZM74994.1, KZM74995.1, KZM74996.1, KZM75080.1, KZM75081.1, KZM74540.1, KZM74342.1, KZM74347.1, KZM74348.1, KZM74349.1, KZM72506.1, KZM72509.1, KZM72510.1, KZM72673.1, KZM73941.1, KZM73942.1, KZM72789.1, KZM72790.1, KZM72791.1, KZM72792.1, KZM72793.1, KZM72794.1, KZM72795.1, KZM72979.1, KZM73981.1, KZM73270.1, KZM73271.1, KZM73272.1, KZM73273.1, KZM73622.1, KZM73623.1, KZM73624.1, KZM70518.1
Mixed, incl. Bacterial protein of unknown function (DUF899), and Sigma-70, region 4: KZM70194.1, KZM68792.1, KZM68793.1, KZM74994.1, KZM74995.1, KZM74996.1, KZM74540.1, KZM74342.1, KZM74347.1, KZM74348.1, KZM74349.1, KZM72673.1, KZM73941.1, KZM73942.1, KZM72789.1, KZM72790.1, KZM72791.1, KZM72792.1, KZM72793.1, KZM72794.1, KZM72795.1, KZM72979.1, KZM73981.1, KZM73270.1, KZM73271.1, KZM73272.1, KZM73273.1
Mixed, incl. Domain of unknown function DUF6596, and YCII-related: KZM68792.1, KZM68793.1, KZM74540.1, KZM74342.1, KZM72673.1, KZM73941.1, KZM73942.1, KZM73270.1, KZM73271.1, KZM73272.1, KZM73273.1
Domain of unknown function DUF6596, and YCII-related: KZM74540.1, KZM74342.1, KZM72673.1, KZM73941.1, KZM73942.1
Mostly uncharacterized, incl. Spore wall, and Establishment of competence for transformation: KZM74994.1, KZM74995.1, KZM74996.1, KZM72789.1, KZM72790.1, KZM72791.1, KZM72792.1, KZM72793.1, KZM72794.1, KZM72795.1, KZM72979.1, KZM73981.1
Mixed, incl. Conserved hypothetical protein CHP03086, and Activator of Hsp90 ATPase homologue 1-like, C-terminal: KZM72791.1, KZM72792.1, KZM72793.1, KZM72794.1, KZM72795.1
Mixed, incl. Spore wall, and Establishment of competence for transformation: KZM74994.1, KZM74995.1, KZM74996.1, KZM72979.1, KZM73981.1
Mixed, incl. Thiazole synthase activity, and Helix-turn-helix, type 11: AWN90_01560, KZM71471.1, KZM71472.1, KZM70125.1, KZM69805.1, KZM75630.1, KZM75645.1, KZM75646.1, KZM75815.1, KZM75816.1, KZM75817.1, KZM74751.1, KZM74752.1, KZM75080.1, KZM75081.1, KZM72506.1, KZM72509.1, KZM72510.1, KZM73622.1, KZM73623.1, KZM73624.1, KZM70518.1
Mixed, incl. Helix-turn-helix, type 11, and Thiazole synthase activity: AWN90_01560, KZM71471.1, KZM71472.1, KZM69805.1, KZM75645.1, KZM75646.1, KZM72506.1, KZM72509.1, KZM72510.1, KZM73622.1, KZM73623.1, KZM73624.1
Mixed, incl. Thiazole synthase activity, and Protein of unknown function DUF6597: AWN90_01560, KZM71471.1, KZM71472.1, KZM73622.1, KZM73623.1, KZM73624.1
Mixed, incl. PhnB-like, and Queuosine biosynthesis: KZM70125.1, KZM75630.1, KZM75815.1, KZM75816.1, KZM75817.1, KZM74751.1, KZM74752.1, KZM75080.1, KZM75081.1, KZM70518.1
PhnB-like, and Activator of Hsp90 ATPase homologue 1-like, C-terminal: KZM74751.1, KZM74752.1, KZM75080.1, KZM75081.1, KZM70518.1
Mixed, incl. RNA polymerase sigma-70 like domain, and Anti-sigma factor, zinc-finger domain superfamily: KZM71776.1, KZM71414.1, tatB, KZM71784.1, KZM71785.1, KZM71786.1, KZM71562.1, KZM71817.1, RsrA, KZM70477.1, KZM70306.1, KZM69472.1, KZM69473.1, KZM68067.1, KZM68305.1, KZM68930.1, KZM69077.1, KZM69078.1, KZM75893.1, KZM76101.1, KZM75895.1, KZM74837.1, KZM75220.1, KZM75231.1, KZM74528.1, KZM74294.1, AWN90_29860, KZM72953.1, KZM73523.1, KZM73524.1, KZM73525.1, KZM73526.1, KZM73694.1, AWN90_35605, KZM71198.1
RNA polymerase sigma-70 like, and Anti-sigma factor, zinc-finger domain superfamily: KZM71414.1, tatB, KZM71784.1, KZM71785.1, KZM71786.1, KZM71562.1, KZM71817.1, RsrA, KZM70306.1, KZM69472.1, KZM69473.1, KZM68067.1, KZM68305.1, KZM75893.1, KZM76101.1, KZM75895.1, KZM74837.1, KZM75231.1
RNA polymerase sigma-70 like, and Putative zinc-finger: KZM71562.1, KZM71817.1, RsrA, KZM70306.1, KZM69472.1, KZM69473.1, KZM68067.1, KZM68305.1, KZM75895.1, KZM74837.1, KZM75231.1
RNA polymerase sigma-70 like: KZM70306.1, KZM69472.1, KZM69473.1, KZM68067.1, KZM75231.1
Mixed, incl. Septation, and CCB3/YggT: KZM73753.1, KZM73754.1, sepF, KZM73756.1, KZM73757.1, ftsZ
Mixed, incl. Sec-independent protein translocase protein TatA/B/E, and Anti-sigma factor, zinc-finger domain superfamily: KZM71414.1, tatB, KZM71784.1, KZM71785.1, KZM71786.1
Mixed, incl. RNA polymerase sigma factor 70, region 4 type 2, and Antioxidant: KZM71776.1, KZM70477.1, KZM68930.1, KZM69077.1, KZM69078.1, KZM75220.1, KZM74528.1, KZM74294.1, AWN90_29860, KZM72953.1, KZM73694.1, AWN90_35605, KZM71198.1
Antioxidant, and RNA polymerase sigma factor 70, region 4 type 2: KZM68930.1, KZM69077.1, KZM69078.1, AWN90_29860, KZM72953.1, AWN90_35605
Mixed, incl. L-methylmalonyl-CoA metabolic process, and Protein MJ0683-like: KZM74739.1, KZM74740.1, KZM74741.1, KZM72819.1, KZM72820.1, KZM72821.1, KZM72822.1, KZM72823.1, KZM72824.1, KZM71185.1, KZM70594.1
Mixed, incl. Small Multidrug Resistance protein, and PPOX class F420-dependent enzyme, family Rv2061, putative: KZM72819.1, KZM72820.1, KZM72821.1, KZM72822.1, KZM72823.1, KZM72824.1
Protein MJ0683-like, and Glyoxalase-like domain, group 6: KZM74739.1, KZM74740.1, KZM74741.1, KZM71185.1, KZM70594.1
Mixed, incl. Helix-turn-helix, HxlR type, and mRNA interferase PemK-like: KZM71753.1, KZM71754.1, KZM71755.1, KZM69491.1, KZM68508.1, KZM69071.1, KZM69072.1, KZM69073.1, KZM69074.1, KZM75909.1, KZM75639.1, KZM75640.1, KZM72575.1, KZM72576.1, KZM72718.1, KZM72719.1, KZM73945.1, KZM72720.1, KZM73951.1, KZM72801.1, KZM72842.1, KZM74051.1, KZM73262.1, KZM72173.1, KZM72174.1, KZM71958.1, KZM70500.1, KZM70956.1, KZM70957.1, KZM70958.1, KZM70959.1, KZM70960.1, KZM70961.1, KZM70962.1, KZM70963.1, KZM70964.1, KZM70992.1
Helix-turn-helix, HxlR type, and mRNA interferase PemK-like: KZM71753.1, KZM71754.1, KZM71755.1, KZM69491.1, KZM68508.1, KZM69071.1, KZM69072.1, KZM69073.1, KZM69074.1, KZM75909.1, KZM75639.1, KZM75640.1, KZM72575.1, KZM72576.1, KZM73951.1, KZM72801.1, KZM72842.1, KZM74051.1, KZM73262.1, KZM72173.1, KZM72174.1, KZM71958.1, KZM70500.1, KZM70992.1
Helix-turn-helix, HxlR type, and mRNA interferase PemK-like: KZM68508.1, KZM75909.1, KZM72575.1, KZM72576.1, KZM73951.1, KZM72801.1, KZM72842.1, KZM74051.1, KZM73262.1, KZM71958.1, KZM70992.1
Helix-turn-helix, HxlR type: KZM68508.1, KZM73951.1, KZM72801.1, KZM71958.1, KZM70992.1
Helix-turn-helix, HxlR type, and Alkaloid catabolic process: KZM69491.1, KZM69071.1, KZM69072.1, KZM69073.1, KZM69074.1, KZM75639.1, KZM75640.1, KZM72173.1, KZM72174.1, KZM70500.1
